Urea cycle and associated pathways
Organism: Danio rerio. WikiPathways WP4595.
This pathway was inferred from Homo sapiens pathway WP4595.gpml (WP4595_r140765) with a 95.0% conversion rate.
Classified as: inborn error of urea cycle pathway; ornithine carbamoyltransferase deficiency; argininosuccinic aciduria; urea cycle pathway; carbamoyl phosphate synthetase I deficiency disease; citrullinemia; disease pathway; urea cycle disorder; hepatocyte; hyperargininemia

The urea cycle converts toxic nitrogenous compounds to excretable urea in five biochemical reactions. It is also the source for endogenous arginine, ornithine and citrulline production. The process mainly takes place in the liver, partly in the mitochondria and partly in the cytoplasm of the hepatocytes. There are several pathways associated with  the urea cycle and with the associated disorders, parts of these pathways are also pictured here.

Because there is no alternative way to convert toxic nitrogenous compounds, defects in the enzymes or transporters can lead to several diseases (diseases highlighted in pink). The diseases are characterised by hyperammonemia, respiratory alkalosis and encephalopathy and the severity of the disease depends on the severity of the defect and the place of the defect in the cycle. Severe forms usually have an onset in infancy, while mild forms can also present in adulthood.
 
This pathway was inspired by Chapter 4 of the book of Blau (ISBN 3642403360 (978-3642403361)). 
For the Urea cycle without additional pathways see: WP4571

Steps of the pathway:
- Portal blood -- Alanine
- Portal blood -- Glutamine
- Alanine + a-Ketoglutarate is converted to Pyruvate + Glutamate (catalysed by GPT (si:ch211-217a12.1); Rhea 19454)
- Pyruvate leads to Lactate (catalysed by ldhbb; Rhea 23446)
- Lactate -- Suprahepatic Blood
- Glutamine leads to [Pyrimidine metabolism and diseases]
- Glutamine is converted to Glutamate + NH₄⁺ (catalysed by gls2b; linked disease: Glutamine synthetase deficiency; Rhea 15890)
- Glutamate is converted to a-Ketoglutarate + NH₄⁺ (catalysed by glud1a; Rhea 15134)
- Glutamate + Oxalacetate is converted to a-Ketoglutarate + Aspartate (catalysed by got2a; Rhea 21826)
- Glutamate + Acetyl-CoA is converted to N-acetylglutamate (catalysed by nags; linked disease: N-acetylglutamate synthase deficiency; Rhea 24293)
- Glutamate is converted to L-Glutamatey- semialdehyde (catalysed by aldh4a1; linked disease: Pyrroline- 5-carboxylate synthase deficiency; Rhea 30237; Interaction mostly occurs in intestine, only important for ureagenesis during fasting.)
- a-Ketoglutarate is converted to Glutamate + Oxalacetate (catalysed by got2a; Rhea 21825)
- N-acetylglutamate stimulates cps1 (allosteric activation)
- L-Glutamatey- semialdehyde is converted to Ornithine (catalysed by oat; Rhea 13879; Interaction mostly occurs in intestine, only important for ureagenesis during fasting.)
- L-Glutamatey- semialdehyde is converted to 1-Pyrroline- 5-carboxylate (Rhea 28235; chemical conversion)
- Ornithine + Carbamoyl-phosphate is converted to Citrulline (Rhea 19514)
- Citrulline -- Citrulline (catalysed by slc25a15b)
- Citrulline + Aspartate is converted to Argininosuccinate (catalysed by ASS1; linked disease: Citrullinemia type I; Rhea 10933)
- Argininosuccinate is converted to Arginine + Fumarate (catalysed by asl; linked disease: Arginino- succinic aciduria; Rhea 24021)
- Arginine is converted to Citrulline + Nitric oxide (catalysed by nos1, nos2b, eNOS; Rhea 33944)
- Arginine is converted to Ornithine + Urea (catalysed by arg1; linked disease: Arginase deficiency; Rhea 20570)
- Ornithine -- Ornithine (catalysed by slc25a15b)
- 1-Pyrroline- 5-carboxylate is converted to Proline (catalysed by pycr1b; Rhea 26126; PMID 2722838)
- Aspartate -- Aspartate (catalysed by slc25a13, slc25a12; linked disease: Citrullinemia type II, neonatal-onset, Citrullinemia type II, adult-onset)
- Glutamate -- Glutamate (catalysed by slc25a13, slc25a12)
- NH₄⁺ + HCO₃⁻ is converted to Carbamoyl-phosphate (catalysed by cps1; linked disease: Carbamoyl- phosphate synthetase I deficiency; Rhea 18030)
- Carbamoyl-phosphate -- Carbamoyl-phosphate
- Carbamoyl-phosphate leads to [Pyrimidine metabolism and diseases] (dashed line)
- [Pyrimidine metabolism and diseases] leads to Orotate (dashed line)
- Orotate is converted to OMP (Rhea 10382)
- Orotate -- Urine
- OMP is converted to UMP (Rhea 11597)
- OMP is converted to Orotidine
- UMP is converted to Uridine (Rhea 29360)
- Uridine is converted to Uracil (Rhea 24389)
- Uracil -- Urine
- Orotidine -- Urine
- Fumarate is converted to Malate (catalysed by fh; Rhea 12462)
- Malate -- Malate
- Malate is converted to Oxalacetate (catalysed by mdh1aa; Rhea 21433)
- Malate is converted to Oxalacetate (catalysed by mdh2; Rhea 21433)
- Oxalacetate + Glutamate is converted to Aspartate + a-Ketoglutarate (catalysed by got1; Rhea 21826)
- slc25a15b leads to Ornithine translocase deficiency (dashed line; PMID 16940241)
- Urea -- Urine

Gene products (23): arg1, gls2b, aldh4a1, slc25a13, ASS1, asl, glud1a, ldhbb, si:ch211-217a12.1, nags, mdh1aa, mdh2, otc, oat, slc25a12, got2a, fh, pycr1b, cps1, slc25a15b, got1, nos2b, nos1

Small molecules: a-Ketoglutarate (CHEBI:16810), Citrulline (CHEBI:57743), 1-Pyrroline- 5-carboxylate (CHEBI:17388), Aspartate (CHEBI:29991), Acetyl-CoA (CHEBI:57288), L-Glutamatey- semialdehyde (CHEBI:58066), Oxalacetate (CHEBI:16452), Argininosuccinate (CHEBI:57472), Ornithine (CHEBI:46911), Urea (CHEBI:16199), Proline (CHEBI:60039), Glutamate (CHEBI:29985), Carbamoyl-phosphate (CHEBI:58228), Fumarate (CHEBI:29806), NH₄⁺ (CHEBI:28938), N-acetylglutamate (CHEBI:44337), Pyruvate (CHEBI:15361), Lactate (CHEBI:16651), Glutamine (CHEBI:58359), Alanine (CHEBI:57972), Malate (CHEBI:15589), HCO₃⁻ (CHEBI:17544), Arginine (CHEBI:32682), Orotate (CHEBI:30839), OMP (CHEBI:57538), Uridine (CHEBI:16704), UMP (CHEBI:57865), Uracil (CHEBI:17568), Orotidine (CHEBI:25722), Nitric oxide (CHEBI:16480)

Linked pathways: Pyrimidine metabolism and diseases; Aspartate metabolism; Urea cycle
Diagram labels: Insufficient supply of NAD; Legend; Disease; Protein with specfic localization information; Metabolite; Protein; Pathway; AGC1/2; Conversion; Stimulation; Catalysis; Connection to disease; In endothelium; In nervous tissue, skeletal muscle type II; In hepatocytes; Unknown etiology; THAN; Interactions mostly occurs in intestine; Mitochondrion; Chemical; Cytosol
Notes on components:
- a-Ketoglutarate: aka 2-oxoglutarate
- Citrulline: Zwitterion needed for conversion to take place
- slc25a13: AKA CTLN2, SLC25A13, AGC2
- Aspartate: (1-) charge needed for conversion to take place
- Acetyl-CoA: (4-) charge needed for conversion to take place
- Argininosuccinate: (1-) charge needed for conversion to take place
- Ornithine: (1) charge needed for conversion to take place
- Glutamate: (1-) charge needed for conversion to take place
- Carbamoyl-phosphate: (2-) charge needed for conversion to take place
- Fumarate: (2-) charge needed for conversion to take place
- N-acetylglutamate: (2-) charge needed for conversion to take place
- Glutamine: Zwitterion needed for conversion to take place
- Arginine: (1) charge needed for conversion to take place
- slc25a15b: Exchanges ornithine for citruline
- OMP: Orotidylic acid
- OMP: (3-) charge needed for conversion to take place
- UMP: (2-) charge needed for conversion to take place
- Nitric oxide: (1) charge needed for conversion to take place
- nos2b: "Nitric oxide synthases (EC 1.14.13.39) (NOSs) are a family of enzymes catalyzing the production of nitric oxide (NO) from L-arginine. NO is an important cellular signaling molecule." [https://en.wikipedia.org/wiki/Nitric_oxide_synthase#iNOS].
- nos2b: iNOS (inducible) is the protein active in hepatocytes, immune and cardiovascular system.
- nos1: "Nitric oxide synthases (EC 1.14.13.39) (NOSs) are a family of enzymes catalyzing the production of nitric oxide (NO) from L-arginine. NO is an important cellular signaling molecule." [https://en.wikipedia.org/wiki/Nitric_oxide_synthase#iNOS].
- nos1: nNOS (neuronal) is the protein active in nervous tissue and skeletal muscle type II.
- eNOS: "Nitric oxide synthases (EC 1.14.13.39) (NOSs) are a family of enzymes catalyzing the production of nitric oxide (NO) from L-arginine. NO is an important cellular signaling molecule." [https://en.wikipedia.org/wiki/Nitric_oxide_synthase#iNOS].
- eNOS: eNOS (endotheiliall) is the protein active in endothelium
- eNOS: AKA NOS3, cNOS
Literature for components:
- slc25a13: PMID 27132995
- slc25a12: PMID 27132995
References:
- Baruteau J et al. (2018) Argininosuccinic aciduria fosters neuronal nitrosative stress reversed by Asl gene transfer Nat Commun. PMID 30158522
- Kido J et al. (2017) Hyperammonemia crisis following parturition in a female patient with ornithine transcarbamylase deficiency World J Hepatol. PMID 28293384
- Takeyori Saheki et al. (2005) Citrin Deficiency GeneReviews® [Internet]. PMID 20301360
- Yang X et al. (2017) Neonatal-onset carbamoyl phosphate synthetase I deficiency: A case report. Medicine (Baltimore). PMID 28658158
- Shane C Quinonez et al. (2004) Citrullinemia Type I GeneReviews® [Internet]. PMID 20301631
- Camacho JA et al. (2006) Clinical and functional characterization of a human ORNT1 mutation (T32R) in the hyperornithinemia-hyperammonemia-homocitrullinuria (HHH) syndrome Pediatr Res. PMID 16940241
- Derek Wong et al. (2004) Arginase deficiency GeneReview® [Internet]. PMID 20301338
- Merrill MJ et al. (1989) Purified human erythrocyte pyrroline-5-carboxylate reductase. Preferential oxidation of NADPH. J Biol Chem. PMID 2722838
- Blau, Nenad et al. (2014) Physician's Guide to the Diagnosis, Treatment, and Follow-Up of Inherited Metabolic Diseases Springer-Verlag Berlin Heidelberg, ed.4.
- Williams M et al. (2018) N-Acetylglutamate Synthase Deficiency Due to a Recurrent Sequence Variant in the N-acetylglutamate Synthase Enhancer Region Sci Rep. PMID 30337552
- Hayasaka K et al. (2018) Adult-onset type II citrullinemia: Current insights and therapy. Appl Clin Genet. PMID 30588060
- Amoedo ND et al. (2016) AGC1/2, the mitochondrial aspartate-glutamate carriers. Biochim Biophys Acta. PMID 27132995